L-tryptophan biosynthesis in Roseococcus suduntuyensis

Class: Amino-acid biosynthesis. Proteins placed by automatic annotation (unreviewed entries).

Sub-pathway: L-tryptophan from chorismate
Step 1 of 5: anthranilate synthase (EC 4.1.3.27). Genes: trpE (GGQ83_000780, A0A840AAR3)
  chorismate + L-glutamine = anthranilate + pyruvate + L-glutamate + H(+) [RHEA:21732]
Step 2 of 5: anthranilate phosphoribosyltransferase (EC 2.4.2.18). Genes: trpD (GGQ83_002895, A0A840AG10)
  N-(5-phospho-beta-D-ribosyl)anthranilate + diphosphate = 5-phospho-alpha-D-ribose 1-diphosphate + anthranilate [RHEA:11768]
Step 3 of 5: phosphoribosylanthranilate isomerase (EC 5.3.1.24). Genes: trpF (GGQ83_003590, A0A840AI11)
  N-(5-phospho-beta-D-ribosyl)anthranilate = 1-(2-carboxyphenylamino)-1-deoxy-D-ribulose 5-phosphate [RHEA:21540]
Step 4 of 5: indole-3-glycerol-phosphate synthase (EC 4.1.1.48). Genes: trpC (GGQ83_002894, A0A840AEX1)
  1-(2-carboxyphenylamino)-1-deoxy-D-ribulose 5-phosphate + H(+) = (1S,2R)-1-C-(indol-3-yl)glycerol 3-phosphate + CO2 + H2O [RHEA:23476]
Step 5 of 5: tryptophan synthase (EC 4.2.1.20). Genes: trpB (GGQ83_003591, A0A840AGA8), trpA (GGQ83_003592, A0A840AGW1)
  (1S,2R)-1-C-(indol-3-yl)glycerol 3-phosphate + L-serine = D-glyceraldehyde 3-phosphate + L-tryptophan + H2O [RHEA:10532]
